Organism: Rhizopus delemar RA 99-880. Proteins placed by automatic annotation (unreviewed entries).

Sub-pathway: allantoate from (S)-allantoin
Step 1 of 1: allantoinase (EC 3.5.2.5). Genes: RO3G_06384 (I1BZP9)
  (S)-allantoin + H2O = allantoate + H(+) [RHEA:17029]

Pathway: (S)-allantoin degradation (nitrogen metabolism) in Rhizopus delemar RA 99-880.
